S-adenosylmethioninamine biosynthesis in Leptospira fluminis

Class: Amine and polyamine biosynthesis. Proteins placed by automatic annotation (unreviewed entries).

Sub-pathway: S-adenosylmethioninamine from S-adenosyl-L-methionine
Step 1 of 1: adenosylmethionine decarboxylase (EC 4.1.1.50). Genes: speH (EHO61_06220, A0A4R9GRF4)
  S-adenosyl-L-methionine + H(+) = S-adenosyl 3-(methylsulfanyl)propylamine + CO2 [RHEA:15981]
